MapMan bin: Vesicle trafficking > ER export trafficking > vesicle tethering
Species: Brachypodium distachyon
Database: MapMan bin assignment (PLAZA 5.0)
Identifier: 22.1.3
Parent bin: Vesicle trafficking > ER export trafficking
Child terms with annotated genes: Vesicle trafficking > ER export trafficking > vesicle tethering > TRAPP-I tethering complex (9)

Vesicle trafficking > ER export trafficking > vesicle tethering > TRAPP-I tethering complex (9):
- Bradi3g29106
- LOC100821740 (trafficking protein particle complex subunit 4)
- LOC100824824 (trafficking protein particle complex subunit 2)
- LOC100825236 (trafficking protein particle complex subunit 4)
- LOC100825282 (trafficking protein particle complex subunit 1)
- LOC100829847 (trafficking protein particle complex subunit 5)
- LOC100831314 (trafficking protein particle complex subunit 2)
- LOC100842892 (trafficking protein particle complex subunit 6B)
- LOC100843330 (trafficking protein particle complex subunit 3)
